Organism: Bradyrhizobium centrolobii. Proteins placed by automatic annotation (unreviewed entries).

Member: ethanolamine ammonia-lyase (EC 4.3.1.7). Genes: eutB (AYJ54_18230, A0A176YJH4), eutC (AYJ54_18240, A0A176YJM1)
  ethanolamine = acetaldehyde + NH4(+) [RHEA:15313]

Pathway: ethanolamine degradation (amine and polyamine degradation) in Bradyrhizobium centrolobii.
